Two-component system - Clavibacter californiensis
KEGG pathway ccaf02020
Organism: Clavibacter californiensis (Prokaryotes > Bacteria > Actinomycetota > Clavibacter)
Projected from a reference pathway through KEGG orthologs, so not all of it need apply to this organism.
Only part of this genome's gene assignments is listed here.
Class: Environmental Information Processing > Signal transduction

Interactions and regulation (reference wiring, genes placed by orthology)
  Key: -> activation, -| inhibition, => induced expression, =| repressed expression, --- binding, -+- dissociation, ..> indirect effect, -/- lost interaction, ... state change.
  Orthophosphate is linked to FGD68_04460 [phoR] (relation type not given)
  Orthophosphate is linked to FGD68_14755 [senX3] (relation type not given)
  Potassium cation -> FGD68_00940 [kdpD]
  FGD68_00940 [kdpD] -> FGD68_00945 [kdpE] (phosphorylation)
  FGD68_00945 [kdpE] => kdpA; kdpB; kdpC

Genes
  FGD68_10090: cytochrome ubiquinol oxidase subunit I [K00425; EC 7.1.1.7]
  cydB (FGD68_10095): cytochrome d ubiquinol oxidase subunit II [K00426; EC 7.1.1.7]
  FGD68_05160: glycoside hydrolase family 68 protein [K00692; EC 2.4.1.10]
  kdpA (FGD68_00925): potassium-transporting ATPase potassium-binding subunit [K01546]
  kdpB (FGD68_00930): potassium-transporting ATPase subunit KdpB [K01547; EC 7.2.2.6]
  kdpC (FGD68_00935): potassium-transporting ATPase KdpC subunit [K01548]
  FGD68_10600: glutamine synthetase family protein [K01915; EC 6.3.1.2]
  glnA (FGD68_10610): type I glutamate--ammonia ligase [K01915; EC 6.3.1.2]
  FGD68_11090: COX15\/CtaA family protein [K02259; EC 1.17.99.9]
  FGD68_06695: TadA family conjugal transfer-associated ATPase [K02283; EC 7.4.2.8]
  dnaA (FGD68_02195): chromosomal replication initiator protein [K02313]
  FGD68_08885: hypothetical protein [K02651]
  uraH (FGD68_03410): hydroxyisourate hydrolase [K07127; EC 3.5.2.17]
  FGD68_04460: PAS domain-containing sensor histidine kinase [K07636; EC 2.7.13.3]
  FGD68_00940: DUF4118 domain-containing protein [K07646; EC 2.7.13.3]
  FGD68_07330: HAMP domain-containing histidine kinase [K07654; EC 2.7.13.3]
  FGD68_00945: two-component system, OmpR family, KDP operon response regulator KdpE [K07667]
  FGD68_14755: ATP-binding protein [K07768; EC 2.7.13.3]
  FGD68_00860: ABC transporter permease [K09813]
  FGD68_02040: low molecular weight phosphotyrosine protein phosphatase [K25307; EC 3.1.3.48]
  FGD68_05635: low molecular weight phosphatase family protein [K25307; EC 3.1.3.48]
